Organism: Helianthus annuus
Source: MapMan bin assignment (PLAZA 5.0)

Genes assigned to this bin (6):
HanXRQChr02g0056941, HanXRQChr05g0129401, HanXRQChr08g0212411, HanXRQChr12g0377781, HanXRQChr13g0405301, HanXRQChr14g0444841

MapMan bin: Cell wall organisation > callose > regulatory beta-1,3 glucanase (pdBG)
Identifier: 21.7.2
Parent bin: Cell wall organisation > callose
